Pathway: C5-Branched dibasic acid metabolism - Thermoplasmatales archaeon BRNA1
KEGG pathway tar00660
Organism: Thermoplasmatales archaeon BRNA1 (Prokaryotes > Archaea > Thermoplasmatota > unclassified Thermoplasmatales)
The steps and any description are KEGG's general ones. This genome's genes are matched to them by orthology.
Only part of this genome's gene assignments is listed here.
Class: Metabolism > Carbohydrate metabolism

## Reactions
- Pyruvate => (S)-2-Acetolactate. (S)-2-Acetolactate + CO2 <=> 2 Pyruvate (R00226, EC 2.2.1.6). Catalysed by acetolactate synthase I/II/III large subunit: TALC_01409; acetolactate synthase I/III small subunit: TALC_00065.
